Molybdopterin biosynthesis in Frigidibacter mobilis cai42

Genome GCF_001620265.1 (Alphaproteobacteria); 11 of 12 orthologous groups present.

- ModA, ABC-type molybdate transport system, periplasmic component (COG0725): AKL17_RS05235 (WP_066811353.1, 261 aa)
- ModB, ABC-type molybdate transport system, permease component (COG4149): AKL17_RS05240 (WP_066811356.1, 222 aa)
- ModC, ABC-type molybdate transport system, ATPase component (COG4148): AKL17_RS05245 (WP_066811359.1, 366 aa)
- MoaA, GTP 3',8-cyclase MoaA (COG2896; EC 4.1.99.22): AKL17_RS11105 (WP_066818408.1, 333 aa)
- MoaC, Molybdenum cofactor biosynthesis enzyme MoaC (COG0315; EC 4.6.1.17): AKL17_RS06650 (WP_066811819.1, 158 aa)
- MoaE, Molybdopterin synthase catalytic subunit MoaE (COG0314; EC 2.8.1.12): AKL17_RS03820 (WP_066809918.1, 146 aa)
- MoaD, Molybdopterin synthase sulfur carrier subunit MoaD (COG1977; EC 2.8.1.12): AKL17_RS03825 (WP_066818145.1, 81 aa)
- MobA, Molybdopterin-guanine dinucleotide biosynthesis protein A (COG0746; EC 2.7.7.77): AKL17_RS00680 (WP_066818017.1, 206 aa)
- ThiF, Molybdopterin biosynthesis adenylyltransferase (COG0476; EC 2.7.7.80): AKL17_RS11005 (WP_066813441.1, 330 aa)
- MoeA, Molybdopterin Mo-transferase (COG0303; EC 2.10.1.1): AKL17_RS06645 (WP_066811818.1, 394 aa)
- MoaB, Molybdopterin adenylyltransferase MoaB/MogA (COG0521; EC 2.7.7.75): AKL17_RS19850 (WP_236937892.1, 174 aa)
Not found in this genome: MobB (COG1763)
